MapMan bin: PS > lightreaction > ATP synthase
Species: Eucalyptus grandis
Database: MapMan bin assignment (MapMan 3, Phytozome 201)
Identifier: 1.1.4
Parent bin: PS > lightreaction
Child terms with annotated genes: PS > lightreaction > ATP synthase > beta subunit (2); PS > lightreaction > ATP synthase > gamma chain (1); PS > lightreaction > ATP synthase > chloroplastic subunit a (2); PS > lightreaction > ATP synthase > delta chain (2); PS > lightreaction > ATP synthase > subunit B (ATPF) (1)

Genes assigned to this bin (2):
- LOC104441281 (protein CONSERVED ONLY IN THE GREEN LINEAGE 160, chloroplastic)
- EUGRSUZ_K01127

Further genes annotated to more specific terms (8):
- EUGRSUZ_H02991
- LOC104448229 (ATP synthase gamma chain, chloroplastic)
- EUGRSUZ_J02738
- EUGRSUZ_G00227
- LOC104450797 (ATP synthase subunit delta, chloroplastic)
- XM_030637869.1
- EUGRSUZ_A00333
- EUGRSUZ_F02916
